Polypeptide chain elongation in Marinobacter flavimaris

Class: Protein biosynthesis. Proteins placed by automatic annotation (unreviewed entries).

Other members. Genes: efp (DXI23_00910, A0A3D8H7I8)
